Pathway: Vitamin B6 metabolism - Neisseria macacae
KEGG pathway nmb00750
Organism: Neisseria macacae (Prokaryotes > Bacteria > Betaproteobacteria > Neisseria)
The steps and any description are KEGG's general ones. This genome's genes are matched to them by orthology.
Only part of this genome's gene assignments is listed here.
Class: Metabolism > Metabolism of cofactors and vitamins

## Pyridoxal phosphate biosynthesis, erythrose-4P => pyridoxal-P (module M00124, partly present)
(1) D-Erythrose 4-phosphate <=> 4-Phospho-D-erythronate. Reaction R01825.
(2) 4-Phospho-D-erythronate <=> 2-Oxo-3-hydroxy-4-phosphobutanoate. Reaction R04210.
(3) 2-Oxo-3-hydroxy-4-phosphobutanoate <=> O-Phospho-4-hydroxy-L-threonine. O-Phospho-4-hydroxy-L-threonine + 2-Oxoglutarate <=> 2-Oxo-3-hydroxy-4-phosphobutanoate + L-Glutamate (R05085, EC 2.6.1.52). Catalysed by phosphoserine aminotransferase: serC (MON40_03265).
(4) O-Phospho-4-hydroxy-L-threonine => 2-Amino-3-oxo-4-phosphonooxybutyrate. O-Phospho-4-hydroxy-L-threonine + NAD+ <=> 2-Amino-3-oxo-4-phosphonooxybutyrate + NADH + H+ (R05681, EC 1.1.1.262). Catalysed by 4-hydroxythreonine-4-phosphate dehydrogenase: pdxA (MON40_01485).
(5) 2-Amino-3-oxo-4-phosphonooxybutyrate => 3-Amino-2-oxopropyl phosphate. 2-Amino-3-oxo-4-phosphonooxybutyrate <=> 3-Amino-2-oxopropyl phosphate + CO2 (R07406, EC 1.1.1.262). Catalysed by 4-hydroxythreonine-4-phosphate dehydrogenase: pdxA.
(6) 3-Amino-2-oxopropyl phosphate => Pyridoxine phosphate. 3-Amino-2-oxopropyl phosphate + 1-Deoxy-D-xylulose 5-phosphate <=> Pyridoxine phosphate + Orthophosphate + 2 H2O (R05838, EC 2.6.99.2). Catalysed by pyridoxine 5-phosphate synthase: pdxJ (MON40_03575).
(7) Pyridoxine phosphate => Pyridoxal phosphate. Pyridoxine phosphate + Oxygen <=> Hydrogen peroxide + Pyridoxal phosphate (R00278, EC 1.4.3.5). Catalysed by pyridoxamine 5'-phosphate oxidase: pdxH (MON40_04390).

## Further reactions
* O-Phospho-4-hydroxy-L-threonine => 4-Hydroxy-L-threonine. O-Phospho-4-hydroxy-L-threonine + H2O <=> 4-Hydroxy-L-threonine + Orthophosphate (R05086, EC 4.2.3.1). Catalysed by threonine synthase: thrC (MON40_06180).
* Pyridoxine <=> Pyridoxal. Pyridoxine + Oxygen <=> Pyridoxal + Hydrogen peroxide (R01711, EC 1.4.3.5). Catalysed by pyridoxamine 5'-phosphate oxidase: pdxH.
* Pyridoxamine phosphate => Pyridoxal phosphate. Pyridoxamine phosphate + H2O + Oxygen <=> Pyridoxal phosphate + Ammonia + Hydrogen peroxide (R00277, EC 1.4.3.5). Catalysed by pyridoxamine 5'-phosphate oxidase: pdxH.
* Pyridoxamine <=> Pyridoxal. Pyridoxamine + H2O + Oxygen <=> Pyridoxal + Ammonia + Hydrogen peroxide (R01710, EC 1.4.3.5). Catalysed by pyridoxamine 5'-phosphate oxidase: pdxH.
